16bestgem Scytosiphon promiscuus MALE: tetrapyrrole biosynthesis I (from glutamate)
Organism: Scytosiphon promiscuus
6 reactions and 20 genes.

- a tRNAglu + L-glutamate + ATP → an L-glutamyl-[tRNAGlu] + diphosphate + AMP in the cytosol. Glutamate--tRNA ligase, encoded by (S_promiscuus_M_contig6_16334_1) or (S_promiscuus_M_contig55_15568_1) or (S_promiscuus_M_contig11_1614_1) or (S_promiscuus_M_contig31_9963_1) or (S_promiscuus_M_contig3_8926_1) or (S_promiscuus_M_contig48_14066_1) or (S_promiscuus_M_contig4_12215_1) or (S_promiscuus_M_contig11_1641_1) or (S_promiscuus_M_contig21_6264_1 and S_promiscuus_M_contig17_3796_1 and S_promiscuus_M_contig3_8865_1 and S_promiscuus_M_contig21_6263_1).
- H+ + an L-glutamyl-[tRNAGlu] + NADPH → (S)-4-amino-5-oxopentanoate + NADP+ + a tRNAglu in the cytosol. GLUTRNAREDUCT-RXN, encoded by S_promiscuus_M_contig36_11070_1.
- (S)-4-amino-5-oxopentanoate → 5-aminolevulinate in the cytosol. (S)-4-Amino-5-oxopentanoate 4,5-aminomutase, encoded by S_promiscuus_M_contig42_13146_1.
- 2 5-aminolevulinate → H+ + 2 H2O + porphobilinogen in the cytosol. 5-Aminolevulinate hydro-lyase(adding 5-aminolevulinate and, encoded by (S_promiscuus_M_contig5_14652_1) or (S_promiscuus_M_contig37_11357_1) or (S_promiscuus_M_contig1_435_1) or (S_promiscuus_M_contig5_14871_1).
- 4 porphobilinogen + H2O → preuroporphyrinogen + 4 ammonium in the cytosol. Porphobilinogen ammonia-lyase (polymerizing), encoded by S_promiscuus_M_contig52_15330_1.
- preuroporphyrinogen → uroporphyrinogen-III + H2O in the cytosol. Hydroxymethylbilane hydro-lyase(cyclizing), encoded by S_promiscuus_M_contig5_14523_1.

Genes: S_promiscuus_M_contig6_16334_1, S_promiscuus_M_contig55_15568_1, S_promiscuus_M_contig11_1614_1, S_promiscuus_M_contig31_9963_1, S_promiscuus_M_contig3_8926_1, S_promiscuus_M_contig48_14066_1, S_promiscuus_M_contig4_12215_1, S_promiscuus_M_contig11_1641_1, S_promiscuus_M_contig21_6264_1, S_promiscuus_M_contig17_3796_1, S_promiscuus_M_contig3_8865_1, S_promiscuus_M_contig21_6263_1, S_promiscuus_M_contig36_11070_1, S_promiscuus_M_contig42_13146_1, S_promiscuus_M_contig52_15330_1, S_promiscuus_M_contig5_14652_1, S_promiscuus_M_contig37_11357_1, S_promiscuus_M_contig1_435_1, S_promiscuus_M_contig5_14871_1, S_promiscuus_M_contig5_14523_1